A KEGG organism pathway
Organism: Agarivorans sp. OAG1 (Prokaryotes > Bacteria > other Gammaproteobacteria > Agarivorans)
The steps and any description are KEGG's general ones. This genome's genes are matched to them by orthology.

Reaction sequence 1 (genes listed for only part of it)
1) D-Glucose 1-phosphate => dTDP-glucose. dTTP + D-Glucose 1-phosphate <=> Diphosphate + dTDP-glucose (R02328, EC 2.7.7.24). Catalysed by glucose-1-phosphate thymidylyltransferase: rmlA (OAG1_15370).
2) dTDP-glucose => dTDP-4-oxo-6-deoxy-D-glucose. dTDP-glucose <=> dTDP-4-oxo-6-deoxy-D-glucose + H2O (R06513, EC 4.2.1.46). Catalysed by dTDP-glucose 4,6-dehydratase: rfbB_1 (OAG1_15380).
3) dTDP-4-oxo-6-deoxy-D-glucose => dTDP-4-dehydro-beta-L-rhamnose. Reaction R06514. No gene is listed for this step.
4) dTDP-4-dehydro-beta-L-rhamnose => dTDP-L-rhamnose. dTDP-L-rhamnose + NADP+ <=> dTDP-4-dehydro-beta-L-rhamnose + NADPH + H+ (R02777, EC 1.1.1.133). Catalysed by dTDP-4-dehydrorhamnose reductase: OAG1_31750.

Name of this pathway: Polyketide sugar unit biosynthesis - Agarivorans sp. OAG1
KEGG pathway agar00523
Class: Metabolism > Metabolism of terpenoids and polyketides
